Organism: Aegilops tauschii
Source: MapMan bin assignment (PLAZA 5.0)

Genes assigned to this bin (1):
- AET1Gv20598500

MapMan bin: Amino acid metabolism > biosynthesis > glutamate family > glutamate-derived amino acids > arginine > argininosuccinate synthetase
Identifier: 4.1.1.1.2.3
Parent bin: Amino acid metabolism > biosynthesis > glutamate family > glutamate-derived amino acids > arginine
